AGORA2 Clostridium colicanis 209318: Pyrimidine catabolism
Organism: Clostridium colicanis 209318
6 reactions and 6 genes.

1. Cytidine Deaminase (CYTD), EC 3.5.4.5
   Cytidine + H2O + H+ => Ammonium + Uridine  (cytosol)
   Genes: HMPREF1092_RS06930 or HMPREF1092_RS00610

2. Pyrimidine-Nucleoside Phosphorylase (Uracil) (PYNP2r), EC 2.4.2.2, 2.4.2.3
   phosphate + Uridine <=> alpha-D-Ribose 1-phosphate + uracil  (cytosol)
   Genes: HMPREF1092_RS03440

3. DCMP Deaminase (DCMPDA), EC 3.5.4.12
   dCMP + H2O + H+ <=> dUMP + Ammonium  (cytosol)
   Genes: HMPREF1092_RS10575

4. Deoxycytidine Deaminase (DCYTD), EC 3.5.4.5
   Deoxycytidine + H2O + H+ => Deoxyuridine + Ammonium  (cytosol)
   Genes: HMPREF1092_RS06930 or HMPREF1092_RS00610

5. DUTP Diphosphatase (DUTPDP), EC 3.6.1.-, 3.6.1.23, 3.6.1.9
   dUTP + H2O => dUMP + H+ + Diphosphate  (cytosol)
   Genes: HMPREF1092_RS07570

6. P1,P4-Bis(5-nucleosyl)-tetraphosphate nucleotidohydrolase (UP4GH), EC 3.6.1.17
   H2O + P1,P4-Bis(5-uridyl) tetraphosphate; UppppU <=> 2 H+ + UMP + UTP  (cytosol)
   Genes: HMPREF1092_RS06970

Genes: HMPREF1092_RS06930, HMPREF1092_RS00610, HMPREF1092_RS10575, HMPREF1092_RS07570, HMPREF1092_RS03440, HMPREF1092_RS06970